# Vesicle trafficking > endocytic trafficking > ubiquitylated cargo adaptation > cargo deubiquitination > deubiquitinase recruiting protein (BRO1)

Organism: Vanilla planifolia
Source: MapMan bin assignment (PLAZA 5.0)

Genes assigned to this bin (1):
- HPP92_013139

Identifier: 22.4.3.2.2
Parent bin: Vesicle trafficking > endocytic trafficking > ubiquitylated cargo adaptation > cargo deubiquitination
